Coenzyme metabolism > phylloquinone biosynthesis > multifunctional phylloquinone biosynthesis protein (PHYLLO)
Brassica rapa, MapMan bin assignment (PLAZA 5.0)

Identifier: 7.14.3
Parent bin: Coenzyme metabolism > phylloquinone biosynthesis

Genes assigned to this bin (1):
- BraA02t06607Z
